Protein homeostasis > ubiquitin-proteasome system > ubiquitin-fold protein deconjugation > SUMO deconjugation
Phyllostachys edulis, MapMan bin assignment (PLAZA 5.0)

Identifier: 19.2.3.2
Parent bin: Protein homeostasis > ubiquitin-proteasome system > ubiquitin-fold protein deconjugation
Child terms with annotated genes: Protein homeostasis > ubiquitin-proteasome system > ubiquitin-fold protein deconjugation > SUMO deconjugation > protease (ELS) (5); Protein homeostasis > ubiquitin-proteasome system > ubiquitin-fold protein deconjugation > SUMO deconjugation > protease (SPF) (2); Protein homeostasis > ubiquitin-proteasome system > ubiquitin-fold protein deconjugation > SUMO deconjugation > protease (OTS) (5); Protein homeostasis > ubiquitin-proteasome system > ubiquitin-fold protein deconjugation > SUMO deconjugation > protease (FUG) (1); Protein homeostasis > ubiquitin-proteasome system > ubiquitin-fold protein deconjugation > SUMO deconjugation > peptidase (DeSI) (2)

Protein homeostasis > ubiquitin-proteasome system > ubiquitin-fold protein deconjugation > SUMO deconjugation > protease (ELS) (5):
- PH02Gene21733
- PH02Gene21762
- PH02Gene16395
- PH02Gene38137
- PH02Gene36214

Protein homeostasis > ubiquitin-proteasome system > ubiquitin-fold protein deconjugation > SUMO deconjugation > protease (SPF) (2):
PH02Gene40021 PH02Gene05325

Protein homeostasis > ubiquitin-proteasome system > ubiquitin-fold protein deconjugation > SUMO deconjugation > protease (OTS) (5):
PH02Gene09223, PH02Gene01124, PH02Gene46649, PH02Gene34599, PH02Gene39111

Protein homeostasis > ubiquitin-proteasome system > ubiquitin-fold protein deconjugation > SUMO deconjugation > protease (FUG) (1):
PH02Gene33384

Protein homeostasis > ubiquitin-proteasome system > ubiquitin-fold protein deconjugation > SUMO deconjugation > peptidase (DeSI) (2):
- PH02Gene10986
- PH02Gene38337
